Phytohormone action > signalling peptides > NCRP (non-cysteine-rich-peptide) category > CIF-peptide activity > TWS-precursor polypeptide (TWS1)
Salvia bowleyana, MapMan bin assignment (PLAZA 5.0)

Identifier: 11.10.1.4.1
Parent bin: Phytohormone action > signalling peptides > NCRP (non-cysteine-rich-peptide) category > CIF-peptide activity

Genes assigned to this bin (3):
- SalBow6G1935
- SalBow7G4748
- SalBow8G0960
